AMP biosynthesis via de novo pathway in Kitasatospora atroaurantiaca

Class: Purine metabolism. Proteins placed by automatic annotation (unreviewed entries).

Sub-pathway: AMP from IMP
Step 1 of 2: adenylosuccinate synthase (EC 6.3.4.4). Genes: purA (FB465_0974, A0A561EK72), purA (FB465_3909, A0A561ET68)
  IMP + L-aspartate + GTP = N(6)-(1,2-dicarboxyethyl)-AMP + GDP + phosphate + 2 H(+) [RHEA:15753]
Step 2 of 2: adenylosuccinate lyase (EC 4.3.2.2). Genes: FB465_0933 (A0A561EK21)
  (2S)-2-[5-amino-1-(5-phospho-beta-D-ribosyl)imidazole-4-carboxamido]succinate = 5-amino-1-(5-phospho-beta-D-ribosyl)imidazole-4-carboxamide + fumarate [RHEA:23920]
  N(6)-(1,2-dicarboxyethyl)-AMP = fumarate + AMP [RHEA:16853]
